Carnitine metabolism in Pseudogulbenkiania subflava DSM 22618

Class: Amine and polyamine metabolism. Proteins placed by automatic annotation (unreviewed entries).

Member: carnitine 3-dehydrogenase (EC 1.1.1.108). Genes: SAMN02745746_00291 (A0A1Y6B918)
  carnitine + NAD(+) = 3-dehydrocarnitine + NADH + H(+) [RHEA:19265]
